Galactose metabolism in Aspergillus nidulans FGSC A4

Class: Carbohydrate metabolism. Proteins placed by automatic annotation (unreviewed entries).

Member: UDP-glucose--hexose-1-phosphate uridylyltransferase (EC 2.7.7.12). Genes: ANIA_06182 (C8V226)
  alpha-D-galactose 1-phosphate + UDP-alpha-D-glucose = alpha-D-glucose 1-phosphate + UDP-alpha-D-galactose [RHEA:13989]
Member: UDP-glucose 4-epimerase (EC 5.1.3.2). Genes: ANIA_04727 (C8VAU8)
  UDP-alpha-D-glucose = UDP-alpha-D-galactose [RHEA:22168]
